Esophageal Ulcer
Mus musculus, Rat Genome Database disease ontology annotations

A rare form of gastrointestinal ulcer.

Identifier: DOID:9008497
Parent terms: is a peptic esophagitis; is a gastroesophageal reflux disease
Evidence codes: ISO sequence orthology

Genes annotated directly (1):
- Ptger2 (prostaglandin E receptor 2 (subtype EP2)): ISO PMID:25059824
